S-adenosyl-L-methionine biosynthesis in Candidatus Nitrosacidicoccus tergens

Class: Amino-acid biosynthesis. Proteins placed by automatic annotation (unreviewed entries).

Sub-pathway: S-adenosyl-L-methionine from L-methionine
Step 1 of 1: methionine adenosyltransferase (EC 2.5.1.6). Genes: metK (NSCAC_1528, A0A7G1QB57)
  L-methionine + ATP + H2O = S-adenosyl-L-methionine + phosphate + diphosphate [RHEA:21080]
